One subsystem of EMBL GEMs Gryllotalpicola ginsengisoli DSM 22003, a genome-scale metabolic model of Gryllotalpicola ginsengisoli DSM 22003: 3 reactions and 2 genes.
The model file names no subsystems; reactions are grouped by the subsystem or pathway that their identifiers have in BiGG, VMH, KEGG or MetaCyc, so a group may be only a fragment of its pathway.

1. Phosphoribosyl AMP cyclohydrolase, EC 3.5.4.19
   H+ + H2O + 1-(5-Phosphoribosyl)-AMP => 1-(5-Phosphoribosyl)-5-[(5-phosphoribosylamino)methylideneamino]imidazole-4-carboxamide  (cytosol)
   Genes: WP_022880803.1

2. L methionine S oxide reductase  trdrd, EC 1.8.4.13, 1.8.4.14
   Reduced thioredoxin + L Methionine S oxide => H2O + L-Methionine + Oxidized thioredoxin  (cytosol)
   Genes: WP_022881028.1

3. L methionine S oxide reductase  H2O2
   Hydrogen peroxide + L-Methionine => H2O + L Methionine S oxide  (cytosol)
   Genes: WP_022881028.1

Genes: WP_022881028.1, WP_022880803.1

Subsystem: Amino acids and related molecules